Organism: Rodentibacter trehalosifermentans. Proteins placed by automatic annotation (unreviewed entries).

Sub-pathway: L-asparagine from L-aspartate (ammonia route)
Step 1 of 1: aspartate--ammonia ligase (EC 6.3.1.1). Genes: asnA (BKK52_08340, A0A1V3IYV7)
  L-aspartate + NH4(+) + ATP = L-asparagine + AMP + diphosphate + H(+) [RHEA:11372]

Pathway: L-asparagine biosynthesis (amino-acid biosynthesis) in Rodentibacter trehalosifermentans.
